Chorismate biosynthesis in Amycolatopsis suaedae

Class: Metabolic intermediate biosynthesis. Proteins placed by automatic annotation (unreviewed entries).

Sub-pathway: chorismate from D-erythrose 4-phosphate and phosphoenolpyruvate
Step 1 of 7: 3-deoxy-7-phosphoheptulonate synthase (EC 2.5.1.54). Genes: EWH70_31725 (A0A4Q7IZT7), EWH70_16020 (A0A4Q7J9S0)
  D-erythrose 4-phosphate + phosphoenolpyruvate + H2O = 7-phospho-2-dehydro-3-deoxy-D-arabino-heptonate + phosphate [RHEA:14717]
Step 2 of 7: 3-dehydroquinate synthase (EC 4.2.3.4). Genes: aroB (EWH70_00510, A0A4V2EMM4)
  7-phospho-2-dehydro-3-deoxy-D-arabino-heptonate = 3-dehydroquinate + phosphate [RHEA:21968]
Step 3 of 7: 3-dehydroquinate dehydratase (EC 4.2.1.10). Genes: aroQ (EWH70_00515, A0A4Q7JEM6)
  3-dehydroquinate = 3-dehydroshikimate + H2O [RHEA:21096]
Step 5 of 7: shikimate kinase (EC 2.7.1.71). Genes: aroK (EWH70_00505, A0A4Q7JFZ5)
  shikimate + ATP = 3-phosphoshikimate + ADP + H(+) [RHEA:13121]
Step 6 of 7: 3-phosphoshikimate 1-carboxyvinyltransferase (EC 2.5.1.19). Genes: aroA (EWH70_30450, A0A4Q7J2V3)
  3-phosphoshikimate + phosphoenolpyruvate = 5-O-(1-carboxyvinyl)-3-phosphoshikimate + phosphate [RHEA:21256]
Step 7 of 7: chorismate synthase (EC 4.2.3.5). Genes: aroC (EWH70_00500, A0A4Q7JFG1)
  5-O-(1-carboxyvinyl)-3-phosphoshikimate = chorismate + phosphate [RHEA:21020]
